Organism: Gossypium arboreum
Source: PlantGSEA

Genes (110):
Cotton_A_00067, Cotton_A_00068, Cotton_A_00430, Cotton_A_00830, Cotton_A_00988, Cotton_A_01021, Cotton_A_01098, Cotton_A_01155, Cotton_A_01347, Cotton_A_01792, Cotton_A_01796, Cotton_A_01797, Cotton_A_01917, Cotton_A_02187, Cotton_A_02572, Cotton_A_02696, Cotton_A_03077, Cotton_A_03125, Cotton_A_03699, Cotton_A_04280, Cotton_A_04582, Cotton_A_04878, Cotton_A_04996, Cotton_A_05602, Cotton_A_05774,
Cotton_A_05923, Cotton_A_05929, Cotton_A_06060, Cotton_A_06566, Cotton_A_06823, Cotton_A_06828, Cotton_A_07811, Cotton_A_07916, Cotton_A_08063, Cotton_A_08287, Cotton_A_08438, Cotton_A_08951, Cotton_A_09177, Cotton_A_09358, Cotton_A_09390, Cotton_A_09522, Cotton_A_09777, Cotton_A_09820, Cotton_A_10312, Cotton_A_11329, Cotton_A_11431, Cotton_A_11892, Cotton_A_12100, Cotton_A_12206, Cotton_A_12795,
Cotton_A_12932, Cotton_A_12946, Cotton_A_12996, Cotton_A_12997, Cotton_A_13624, Cotton_A_13780, Cotton_A_13838, Cotton_A_13930, Cotton_A_14541, Cotton_A_14621, Cotton_A_15843, Cotton_A_16011, Cotton_A_17720, Cotton_A_17824, Cotton_A_18898, Cotton_A_19346, Cotton_A_19762, Cotton_A_19983, Cotton_A_20688, Cotton_A_20784, Cotton_A_21121, Cotton_A_21124, Cotton_A_21125, Cotton_A_21402, Cotton_A_21942,
Cotton_A_22888, Cotton_A_23027, Cotton_A_23648, Cotton_A_23746, Cotton_A_24190, Cotton_A_25614, Cotton_A_26004, Cotton_A_27029, Cotton_A_27347, Cotton_A_27633, Cotton_A_27672, Cotton_A_28021, Cotton_A_28547, Cotton_A_29951, Cotton_A_30002, Cotton_A_30487, Cotton_A_30489, Cotton_A_30904, Cotton_A_30952, Cotton_A_31905, Cotton_A_32366, Cotton_A_32573, Cotton_A_34319, Cotton_A_35158, Cotton_A_36459,
Cotton_A_37738, Cotton_A_37977, Cotton_A_38654, Cotton_A_38952, Cotton_A_38953, Cotton_A_38985, Cotton_A_39303, Cotton_A_40336, Cotton_A_40798, Cotton_A_41256

Set: TRANSCRIPTION_REGULATOR_C3H
C3H Transcription Regulator
